D-tagatose 6-phosphate degradation in Brevibacillus gelatini

Class: Carbohydrate metabolism. Proteins placed by automatic annotation (unreviewed entries).

Sub-pathway: D-glyceraldehyde 3-phosphate and glycerone phosphate from D-tagatose 6-phosphate
Step 1 of 2: tagatose-6-phosphate kinase (EC 2.7.1.144). Genes: rbsK (EDM57_21985, A0A3M8AL90), pfkB (EDM57_02575, A0A3M8BBJ2)
  D-tagatofuranose 6-phosphate + ATP = D-tagatofuranose 1,6-bisphosphate + ADP + H(+) [RHEA:12420]
